A KEGG organism pathway
Organism: Streptomyces roseicoloratus (Prokaryotes > Bacteria > Actinomycetota > Streptomyces)
Genes are placed on KEGG's reference pathway by orthology. The organism may not use every step.

Reactions
L-4-Hydroxyphenylglycine + L-Arginine + L-Serine => Nocardicin G. 5 ATP + 3 L-4-Hydroxyphenylglycine + L-Arginine + L-Serine + H2O <=> 5 AMP + 5 Diphosphate + Nocardicin G + L-4-Hydroxyphenylglycyl-L-arginine (R10880). Catalysed by MbtH protein: RGF97_32600.
Sulfate => Adenylyl sulfate. ATP + Sulfate <=> Diphosphate + Adenylyl sulfate (R00529, EC 2.7.7.4). Catalysed by sulfate adenylyltransferase subunit 1: RGF97_05440; sulfate adenylyltransferase subunit 2: cysD (RGF97_02785), cysD (RGF97_05435), cysD (RGF97_22015).
Pyruvate + L-Aspartate 4-semialdehyde => (2S,4S)-4-Hydroxy-2,3,4,5-tetrahydrodipicolinate. L-Aspartate 4-semialdehyde + Pyruvate <=> (2S,4S)-4-Hydroxy-2,3,4,5-tetrahydrodipicolinate + H2O (R10147, EC 4.3.3.7). Catalysed by 4-hydroxy-tetrahydrodipicolinate synthase: dapA (RGF97_07600).
(2S,4S)-4-Hydroxy-2,3,4,5-tetrahydrodipicolinate => 2,3,4,5-Tetrahydrodipicolinate. 2,3,4,5-Tetrahydrodipicolinate + NAD+ + H2O <=> (2S,4S)-4-Hydroxy-2,3,4,5-tetrahydrodipicolinate + NADH + H+ (R04198, EC 1.17.1.8). Catalysed by 4-hydroxy-tetrahydrodipicolinate reductase: dapB (RGF97_07620).
(2S,4S)-4-Hydroxy-2,3,4,5-tetrahydrodipicolinate => 2,3,4,5-Tetrahydrodipicolinate. 2,3,4,5-Tetrahydrodipicolinate + NADP+ + H2O <=> (2S,4S)-4-Hydroxy-2,3,4,5-tetrahydrodipicolinate + NADPH + H+ (R04199, EC 1.17.1.8). Catalysed by 4-hydroxy-tetrahydrodipicolinate reductase: dapB.

Other genes on the map
RGF97_17655: Asd/ArgC dimerization domain-containing protein [K00133; EC 1.2.1.11]

This pathway is Monobactam biosynthesis - Streptomyces roseicoloratus.
KEGG pathway sroc00261
Class: Metabolism > Biosynthesis of other secondary metabolites

Monobactams are beta-lactam antibiotics containing a monocyclic beta-lactam nucleus, which is structurally different from penicillin and cephalosporin core structures with another fused ring. This diagram shows biosynthesis of nocardicin A, a naturally occurring monobactam, via the pentapeptide formed by condensation of L-4-hydroxyphenylglycine (L-pHPG), L-arginine and L-serine. Other naturally occurring monobactams are also shown but the biosynthetic pathway is not yet fully characterized. Sulfazecin and other 3-aminomonobactamic acid derivatives are derived from serine or threonine, and tabtoxinine-beta-lactam is a phytotoxin. Aztreonam, a synthetic monobactam originally isolated as SQ 26,180 from Chromobacterium violaceum, is the first clinically used monobactam.
